Pathway: Glycine, serine and threonine metabolism - Candidatus Izimoplasma sp. HR1
KEGG pathway mbj00260
Organism: Candidatus Izimoplasma sp. HR1 (Prokaryotes > Bacteria > Mycoplasmatota > Izemoplasma)
Projected from a reference pathway through KEGG orthologs, so not all of it need apply to this organism.
Class: Metabolism > Amino acid metabolism

Serine is derived from 3-phospho-D-glycerate, an intermediate of glycolysis, and glycine is derived from serine. Threonine is an essential amino acid, which animals cannot synthesize. In bacteria and plants, threonine is derived from aspartate.

Glycine cleavage system (module M00621, complete in this genome):
1) Glycine + Lipoylprotein <=> [Protein]-S8-aminomethyldihydrolipoyllysine + CO2 (R03425, EC 1.4.4.2). Catalysed by glycine cleavage system P protein (glycine dehydrogenase) subunit 1: gcvPA (KQ51_01098); glycine cleavage system P protein (glycine dehydrogenase) subunit 2: gcvPB (KQ51_01099).
2) [Protein]-S8-aminomethyldihydrolipoyllysine + Tetrahydrofolate <=> Dihydrolipoylprotein + 5,10-Methylenetetrahydrofolate + Ammonia (R04125, EC 2.1.2.10). Catalysed by glycine cleavage system T protein (aminomethyltransferase): gcvT (KQ51_01096).
3) Dihydrolipoylprotein => Lipoylprotein. Dihydrolipoylprotein + NAD+ <=> Lipoylprotein + NADH + H+ (R03815, EC 1.8.1.4). Catalysed by dihydrolipoyl dehydrogenase: pdhD (KQ51_01100).
4) From the substrate of step 2: Glycine + Tetrahydrofolate => Ammonia + 5,10-Methylenetetrahydrofolate. Glycine + Tetrahydrofolate + NAD+ <=> 5,10-Methylenetetrahydrofolate + Ammonia + CO2 + NADH + H+ (R01221, EC 1.4.1.27). Catalysed by glycine cleavage system P protein (glycine dehydrogenase) subunit 1: gcvPA; glycine cleavage system P protein (glycine dehydrogenase) subunit 2: gcvPB; dihydrolipoyl dehydrogenase: pdhD; glycine cleavage system T protein (aminomethyltransferase): gcvT; glycine cleavage system H protein: gcvH (KQ51_01097).

Further reactions:
  Glycine <=> L-Serine. 5,10-Methylenetetrahydrofolate + Glycine + H2O <=> Tetrahydrofolate + L-Serine (R00945, EC 2.1.2.1). Catalysed by glycine hydroxymethyltransferase: glyA (KQ51_00418).
  L-Serine => Pyruvate. L-Serine <=> Pyruvate + Ammonia (R00220, EC 4.3.1.17). Catalysed by L-serine dehydratase: sdaB (KQ51_01006).
  3-Phospho-D-glycerate <=> 3-Phosphonooxypyruvate. 3-Phospho-D-glycerate + NAD+ <=> 3-Phosphonooxypyruvate + NADH + H+ (R01513, EC 1.1.1.95). Catalysed by D-3-phosphoglycerate dehydrogenase / 2-oxoglutarate reductase: serA (KQ51_01036).
  L-Threonine <=> Glycine. L-Threonine <=> Glycine + Acetaldehyde (R00751, EC 4.1.2.48). Catalysed by threonine aldolase: ltaE (KQ51_01328).
  Glycine <=> L-2-Amino-3-oxobutanoic acid. Acetyl-CoA + Glycine <=> CoA + L-2-Amino-3-oxobutanoic acid (R00371, EC 2.3.1.29). Catalysed by glycine C-acetyltransferase: KQ51_01813.
  Glycine <=> L-Allothreonine. L-Allothreonine <=> Glycine + Acetaldehyde (R06171, EC 4.1.2.48). Catalysed by threonine aldolase: ltaE.
  L-Threonine => L-2-Amino-3-oxobutanoic acid. L-Threonine + NAD+ <=> L-2-Amino-3-oxobutanoic acid + NADH + H+ (R01465, EC 1.1.1.103). Catalysed by threonine 3-dehydrogenase: tdh (KQ51_01814).
  L-Serine => L-Tryptophan. L-Serine + Indoleglycerol phosphate <=> L-Tryptophan + D-Glyceraldehyde 3-phosphate + H2O (R02722, EC 4.2.1.20). Catalysed by tryptophan synthase beta chain: trpB_2 (KQ51_00773).
  2-Phospho-D-glycerate <=> 3-Phospho-D-glycerate (R01518, EC 5.4.2.12). Catalysed by 2,3-bisphosphoglycerate-independent phosphoglycerate mutase: gpmI (KQ51_00937).

Modules complete in this genome:
  Glycine cleavage system (M00621)
